A KEGG organism pathway
Organism: Bacillus cereus biovar anthracis CI (Prokaryotes > Bacteria > Bacilli > Bacillus)
Genes are placed on KEGG's reference pathway by orthology. The organism may not use every step.

Reaction sequence 1
1) GTP => 2,5-Diamino-6-(5-phospho-D-ribosylamino)pyrimidin-4(3H)-one. GTP + 4 H2O <=> Formate + 2,5-Diamino-6-(5-phospho-D-ribosylamino)pyrimidin-4(3H)-one + 2 Orthophosphate (R00425, EC 3.5.4.25). Catalysed by GTP cyclohydrolase II: BACI_c33480; 3,4-dihydroxy 2-butanone 4-phosphate synthase / GTP cyclohydrolase II: ribA (BACI_c40830).
2) 2,5-Diamino-6-(5-phospho-D-ribosylamino)pyrimidin-4(3H)-one => 5-Amino-6-(5'-phosphoribosylamino)uracil. 2,5-Diamino-6-(5-phospho-D-ribosylamino)pyrimidin-4(3H)-one + H2O <=> 5-Amino-6-(5'-phosphoribosylamino)uracil + Ammonia (R03459, EC 3.5.4.26). Catalysed by diaminohydroxyphosphoribosylaminopyrimidine deaminase / 5-amino-6-(5-phosphoribosylamino)uracil reductase: BACI_c33470, ribD' (BACI_c40810).
3) 5-Amino-6-(5'-phosphoribosylamino)uracil => 5-Amino-6-(5'-phospho-D-ribitylamino)uracil. 5-Amino-6-(5'-phospho-D-ribitylamino)uracil + NADP+ <=> 5-Amino-6-(5'-phosphoribosylamino)uracil + NADPH + H+ (R03458, EC 1.1.1.193). Catalysed by diaminohydroxyphosphoribosylaminopyrimidine deaminase / 5-amino-6-(5-phosphoribosylamino)uracil reductase: BACI_c33470, ribD'.
4) 5-Amino-6-(5'-phospho-D-ribitylamino)uracil => 5-Amino-6-(1-D-ribitylamino)uracil. 5-Amino-6-(5'-phospho-D-ribitylamino)uracil + H2O <=> 5-Amino-6-(1-D-ribitylamino)uracil + Orthophosphate (R07280, EC 3.1.3.104). Catalysed by 5-amino-6-(5-phospho-D-ribitylamino)uracil phosphatase: BACI_c12030.
5) New starting compound: D-Ribulose 5-phosphate => L-3,4-Dihydroxybutan-2-one 4-phosphate. D-Ribulose 5-phosphate <=> L-3,4-Dihydroxybutan-2-one 4-phosphate + Formate (R07281, EC 4.1.99.12). Catalysed by 3,4-dihydroxy 2-butanone 4-phosphate synthase / GTP cyclohydrolase II: ribA.
6) 5-Amino-6-(1-D-ribitylamino)uracil + L-3,4-Dihydroxybutan-2-one 4-phosphate => 6,7-Dimethyl-8-(D-ribityl)lumazine. 5-Amino-6-(1-D-ribitylamino)uracil + L-3,4-Dihydroxybutan-2-one 4-phosphate <=> 6,7-Dimethyl-8-(D-ribityl)lumazine + 2 H2O + Orthophosphate (R04457, EC 2.5.1.78). Catalysed by 6,7-dimethyl-8-ribityllumazine synthase: ribH (BACI_c40840).
7) 6,7-Dimethyl-8-(D-ribityl)lumazine => Riboflavin. 2 6,7-Dimethyl-8-(D-ribityl)lumazine <=> Riboflavin + 5-Amino-6-(1-D-ribitylamino)uracil (R00066, EC 2.5.1.9). Catalysed by riboflavin synthase: ribE (BACI_c40820).
8) Riboflavin => FMN. ATP + Riboflavin <=> ADP + FMN (R00549, EC 2.7.1.26). Catalysed by riboflavin kinase / FMN adenylyltransferase: BACI_c37600.
9) FMN => FAD. ATP + FMN <=> Diphosphate + FAD (R00161, EC 2.7.7.2). Catalysed by riboflavin kinase / FMN adenylyltransferase: BACI_c37600.

Further reactions
- FMN => Reduced FMN. Reduced FMN + NADP+ <=> FMN + NADPH + H+ (R05706, EC 1.5.1.38). Catalysed by FMN reductase (NADPH): BACI_c16660.
- Dimethylallyl diphosphate => Dimethylallyl phosphate. Dimethylallyl diphosphate + H2O <=> Dimethylallyl phosphate + Orthophosphate (R12896, EC 3.6.1.-). Catalysed by ADP-ribose diphosphatase: nudF (BACI_c40640).
- Prenol => Dimethylallyl phosphate. Prenol + ATP <=> Dimethylallyl phosphate + ADP (R12897, EC 2.7.1.-). Catalysed by hydroxyethylthiazole kinase: thiM (BACI_c04270).

Compounds on the reference map, across all species
FAD; GTP; FMN; D-Ribulose 5-phosphate; Dimethylallyl diphosphate; Riboflavin; Ribitol; Reduced riboflavin; 5-Amino-6-(5'-phosphoribosylamino)uracil; 2,5-Diamino-6-(5-phospho-D-ribosylamino)pyrimidin-4(3H)-one; FADH2; Prenol; Lumichrome; Reduced FMN; Dimethylbenzimidazole; 6,7-Dimethyl-8-(D-ribityl)lumazine; 5-Amino-6-(5'-phospho-D-ribitylamino)uracil; 5-Amino-6-(1-D-ribitylamino)uracil; 7-Hydroxy-6-methyl-8-ribityllumazine; L-3,4-Dihydroxybutan-2-one 4-phosphate; 2-Amino-5-formylamino-6-(5-phospho-D-ribosylamino)pyrimidin-4(3H)-one; 2,5-Diamino-6-(5-phospho-D-ribitylamino)pyrimidin-4(3H)-one; Dimethylallyl phosphate; Prenylated FMNH2

The pathway described above: Riboflavin metabolism - Bacillus cereus biovar anthracis CI
KEGG pathway bal00740
Class: Metabolism > Metabolism of cofactors and vitamins

Modules complete in this genome
- Riboflavin biosynthesis, plants and bacteria, GTP => riboflavin/FMN/FAD (M00125)

Related pathways
- Pentose phosphate pathway; Pentose and glucuronate interconversions; Purine metabolism; Porphyrin metabolism; Terpenoid backbone biosynthesis
